Organism: Salinilacihabitans rarus AD-4, genome GCF_024296665.1 (Euryarchaeota); 6 of 16 orthologous groups of one pathway present.

- RsmA, 16S rRNA A1518 and A1519 N6-dimethyltransferase RsmA/KsgA/DIM1 (COG0030; EC 2.1.1.182): NKG98_RS03555 (WP_254768296.1, 279 aa)
  adenosine(1518)/adenosine(1519) in 16S rRNA + 4 S-adenosyl-L-methionine = N(6)-dimethyladenosine(1518)/N(6)-dimethyladenosine(1519) in 16S rRNA + 4 S-adenosyl-L-homocysteine + 4 H(+)
- RsmB, 16S rRNA C967 or C1407 C5-methylase, RsmB/RsmF family (COG0144; EC 2.1.1.176): NKG98_RS05600 (WP_254768677.1, 303 aa)
  cytidine(967) in 16S rRNA + S-adenosyl-L-methionine = 5-methylcytidine(967) in 16S rRNA + S-adenosyl-L-homocysteine + H(+)
- Nop10, rRNA maturation protein Nop10 (COG2260): NKG98_RS00260 (WP_254767737.1, 59 aa), NKG98_RS12950 (WP_254766337.1, 1182 aa)
- Tsr3, rRNA processing protein Tsr3, pseudoU aminocarboxypropyltransferase (COG2042; EC 2.5.1.-): NKG98_RS10940 (WP_254765960.1, 166 aa)
- GAR1, rRNA processing protein Gar1 (COG3277): NKG98_RS01420 (WP_254769508.1, 75 aa)
- RlmE, 16S rRNA U1369 methylase RlmE/FtsJ (COG0293): NKG98_RS11880 (WP_254766132.1, 259 aa)
Not found in this genome: RsmC (COG2813), RsmD (COG0742), RsmE (COG1385), RsmG (COG0357), RmsH (COG0275), RsmI (COG0313), RimM (COG0806), RsuA (COG1187), IMP4 (COG2136), YbeY (COG0319)

Pathway or system: 16S rRNA modification.
